Riboflavin metabolism in Candidatus Nitrosopelagicus brevis
Subsystem of KBase model GCF_000812185.1, a genome-scale metabolic model of Candidatus Nitrosopelagicus brevis. It holds 9 reactions and 4 genes.
The model file names no subsystems; reactions are grouped by the subsystem or pathway that their identifiers have in BiGG, VMH, KEGG or MetaCyc, so a group may be only a fragment of its pathway.

1. D-ribulose 5-phosphate formate-lyase (L-3,4-dihydroxybutan-2-one 4-phosphate-forming), EC 4.1.99.12
   D-Ribulose5-phosphate => Formate + H+ + 3-4-dihydroxy-2-butanone4-phosphate  (cytosol)
   Genes: ribB

2. 5-amino-6-(D-ribitylamino)uracil butanedionetransferase, EC 2.5.1.78
   4--1-D-Ribitylamino-5-aminouracil + 3-4-dihydroxy-2-butanone4-phosphate <=> 2 H2O + Phosphate + H+ + 6-7-Dimethyl-8--1-D-ribityllumazine  (cytosol)
   Genes: ribH

3. 6,7-Dimethyl-8-(1-D-ribityl)lumazine:6,7-dimethyl-8-(1-D-ribityl)lumazine 2,3-butanediyltransferase, EC 2.5.1.9
   H+ + 2 6-7-Dimethyl-8--1-D-ribityllumazine => Riboflavin + 4--1-D-Ribitylamino-5-aminouracil  (cytosol)
   Genes: T478_RS06535

4. ATP:riboflavin 5'-phosphotransferase, EC 2.7.1.26
   ATP + Riboflavin => ADP + FMN + H+  (cytosol)

5. ATP:FMN adenylyltransferase, EC 2.7.7.2
   ATP + FMN => PPi + FAD  (cytosol)

6. 5-amino-6-(5-phosphoribitylamino)uracil:NADP+ 1'-oxidoreductase, EC 1.1.1.193
   NADP + 5-Amino-6--5-phosphoribitylaminouracil <=> NADPH + H+ + 5-Amino-6--5-phosphoribosylaminouracil  (cytosol)
   Genes: T478_RS06510

7. pyrimidine phosphatase, EC 3.1.3.-, 3.1.3.104
   H2O + 5-Amino-6--5-phosphoribitylaminouracil => Phosphate + 4--1-D-Ribitylamino-5-aminouracil  (cytosol)

8. GTP 7,8-8,9-dihydrolase (diphosphate-forming), EC 3.5.4.25
   3 H2O + GTP => PPi + Formate + 3 H+ + 2,5-Diamino-6-(5'-phosphoribosylamino)-4-pyrimidineone  (cytosol)

9. 2,5-Diamino-6-hydroxy-4-(5-phosphoribosylamino)-pyrimidine 2-aminohydrolase, EC 3.5.4.26
   H2O + H+ + 2,5-Diamino-6-(5'-phosphoribosylamino)-4-pyrimidineone => NH3 + 5-Amino-6--5-phosphoribosylaminouracil  (cytosol)
   Genes: T478_RS06510